One subsystem of EMBL GEMs Halomonas ilicicola DSM 19980, a genome-scale metabolic model of Halomonas ilicicola DSM 19980: 13 reactions and 17 genes.
The model file names no subsystems; reactions are grouped by the subsystem or pathway that their identifiers have in BiGG, VMH, KEGG or MetaCyc, so a group may be only a fragment of its pathway.

1. Formimidoylglutamase, EC 3.5.3.8
   H+ + H2O + N-Formimidoyl-L-glutamate -> L-Glutamate + Formamide  (cytosol)

2. Histidinol-phosphate transaminase, EC 2.6.1.9
   L-Glutamate + 3-(Imidazol-4-yl)-2-oxopropyl phosphate -> 2-Oxoglutarate + L-Histidinol phosphate  (cytosol)
   Genes: WP_072822800.1 or WP_072825219.1

3. Histidinol-phosphatase, EC 3.1.3.15
   H2O + L-Histidinol phosphate -> L-Histidinol + Phosphate  (cytosol)
   Genes: WP_072820257.1 or WP_072821128.1

4. Histidinol dehydrogenase, EC 1.1.1.23
   H2O + L-Histidinol + 2 NAD+ -> 3 H+ + L-Histidine + 2 NADH  (cytosol)
   Genes: WP_072819279.1 or WP_072819538.1 or WP_072823964.1

5. Histidase r, EC 4.3.1.3
   L-Histidine -> Ammonium + Urocanate  (cytosol)
   Genes: WP_072822446.1

6. Urocanase, EC 4.2.1.49
   H2O + Urocanate -> 4-Imidazolone-5-propanoate  (cytosol)

7. Phosphoribosylpyrophosphate synthetase, EC 2.7.6.1
   ATP + Alpha-D-Ribose 5-phosphate <-> AMP + H+ + 5-Phospho-alpha-D-ribose 1-diphosphate  (cytosol)
   Genes: WP_072820918.1 or WP_072824079.1

8. ATP phosphoribosyltransferase, EC 2.4.2.17
   ATP + 5-Phospho-alpha-D-ribose 1-diphosphate -> Diphosphate + 1-(5-Phosphoribosyl)-ATP  (cytosol)
   Genes: WP_072823966.1

9. Phosphoribosyl-ATP pyrophosphatase, EC 3.6.1.31
   H2O + 1-(5-Phosphoribosyl)-ATP -> H+ + Diphosphate + 1-(5-Phosphoribosyl)-AMP  (cytosol)
   Genes: WP_072820173.1

10. Phosphoribosyl-AMP cyclohydrolase, EC 3.5.4.19
   H2O + 1-(5-Phosphoribosyl)-AMP -> 1-(5-Phosphoribosyl)-5-[(5-phosphoribosylamino)methylideneamino]imidazole-4-carboxamide  (cytosol)
   Genes: WP_072821363.1

11. 1-(5-phosphoribosyl)-5-[(5-phosphoribosylamino)methylideneamino)imidazole-4-carboxamide isomerase, EC 5.3.1.16
   1-(5-Phosphoribosyl)-5-[(5-phosphoribosylamino)methylideneamino]imidazole-4-carboxamide <-> 5-[(5-phospho-1-deoxyribulos-1-ylamino)methylideneamino]-1-(5-phosphoribosyl)imidazole-4-carboxamide  (cytosol)
   Genes: WP_072825242.1

12. Imidazole-glycerol-3-phosphate synthase, EC 4.1.3.-
   L-Glutamine + 5-[(5-phospho-1-deoxyribulos-1-ylamino)methylideneamino]-1-(5-phosphoribosyl)imidazole-4-carboxamide -> 5-Amino-1-(5-Phospho-D-ribosyl)imidazole-4-carboxamide + D-erythro-1-(Imidazol-4-yl)glycerol 3-phosphate + L-Glutamate + H+  (cytosol)
   Genes: WP_072825240.1 and WP_072825244.1

13. Imidazoleglycerol-phosphate dehydratase, EC 4.2.1.19
   D-erythro-1-(Imidazol-4-yl)glycerol 3-phosphate -> H2O + 3-(Imidazol-4-yl)-2-oxopropyl phosphate  (cytosol)
   Genes: WP_072825359.1

Genes: WP_072823966.1, WP_072822446.1, WP_072819279.1, WP_072819538.1, WP_072823964.1, WP_072820257.1, WP_072821128.1, WP_072822800.1, WP_072825219.1, WP_072825240.1, WP_072825244.1, WP_072825359.1, WP_072821363.1, WP_072820173.1, WP_072825242.1, WP_072820918.1, WP_072824079.1

Subsystem: Histidine metabolism